Organism: Alishewanella jeotgali KCTC 22429. Proteins placed by automatic annotation (unreviewed entries).

Other members. Genes: lspA (AJE_05166, H3ZCG0), lspA (AJE_10544, H3ZFG4)

Pathway: lipoprotein biosynthesis (signal peptide cleavage) (protein modification) in Alishewanella jeotgali KCTC 22429.
